Organism: Rhizophagus clarus. Proteins placed by automatic annotation (unreviewed entries).

Sub-pathway: thiamine diphosphate from thiamine
Step 1 of 1: thiamine diphosphokinase (EC 2.7.6.2). Genes: RclHR1_01750003 (A0A2Z6QYX0)
  thiamine + ATP = thiamine diphosphate + AMP + H(+) [RHEA:11576]

Pathway: thiamine diphosphate biosynthesis (cofactor biosynthesis) in Rhizophagus clarus.
